# Lipid metabolism > glycerolipid biosynthesis > phosphatidylethanolamine > mitochondrial phosphatidylserine decarboxylation pathway > membrane juxtaposition-dependent route > MICOS complex > component Mic10

Organism: Selaginella moellendorffii
Source: MapMan bin assignment (PLAZA 5.0)

Genes assigned to this bin (2):
- SMO170G0007
- SMO356G0601

Identifier: 5.2.4.3.2.1.2
Parent bin: Lipid metabolism > glycerolipid biosynthesis > phosphatidylethanolamine > mitochondrial phosphatidylserine decarboxylation pathway > membrane juxtaposition-dependent route > MICOS complex
